# Ubiquinone and other terpenoid-quinone biosynthesis - Thermosipho africanus
KEGG pathway taf00130
Organism: Thermosipho africanus (Prokaryotes > Bacteria > Thermotogota > Thermosipho)
Derived from the reference map by orthology, which does not show that the pathway is active here.
Class: Metabolism > Metabolism of cofactors and vitamins

Reactions
- 2,3-Dimethyl-5-phytylquinol <=> gamma-Tocopherol (R07502, EC 5.5.1.24). Catalysed by tocopherol cyclase: THA_709.
- 2-Methyl-6-phytylquinol <=> delta-Tocopherol (R07503, EC 5.5.1.24). Catalysed by tocopherol cyclase: THA_709.
- 6-Geranylgeranyl-2,3-dimethylbenzene-1,4-diol => gamma-Tocotrienol. gamma-Tocotrienol <=> 6-Geranylgeranyl-2,3-dimethylbenzene-1,4-diol (R10624, EC 5.5.1.24). Catalysed by tocopherol cyclase: THA_709.
- 6-Geranylgeranyl-2-methylbenzene-1,4-diol => delta-Tocotrienol. delta-Tocotrienol <=> 6-Geranylgeranyl-2-methylbenzene-1,4-diol (R10623, EC 5.5.1.24). Catalysed by tocopherol cyclase: THA_709.
